L-arabinan degradation in Coniosporium apollinis CBS 100218

Class: Glycan metabolism. Proteins placed by automatic annotation (unreviewed entries).

Other members. Genes: W97_00006 (R7YFW6), W97_01275 (R7YKB2)
